# Arginine biosynthesis - Celeribacter baekdonensis
KEGG pathway cbak00220
Organism: Celeribacter baekdonensis (Prokaryotes > Bacteria > Alphaproteobacteria > Celeribacter)
Genes are placed on KEGG's reference pathway by orthology. The organism may not use every step.
Only part of this genome's gene assignments is listed here.
Class: Metabolism > Amino acid metabolism

## Ornithine biosynthesis, glutamate => ornithine (module M00028, complete in this genome)
(1) L-Glutamate => N-Acetyl-L-glutamate. Reaction R00259.
(2) N-Acetyl-L-glutamate => N-Acetyl-L-glutamate 5-phosphate. ATP + N-Acetyl-L-glutamate <=> ADP + N-Acetyl-L-glutamate 5-phosphate (R02649, EC 2.7.2.8). Catalysed by acetylglutamate kinase: argB (DA792_14690).
(3) N-Acetyl-L-glutamate 5-phosphate => N-Acetyl-L-glutamate 5-semialdehyde. Reaction R03443.
(4) N-Acetyl-L-glutamate 5-semialdehyde => N-Acetylornithine. N-Acetylornithine + 2-Oxoglutarate <=> N-Acetyl-L-glutamate 5-semialdehyde + L-Glutamate (R02283, EC 2.6.1.11). Catalysed by acetylornithine/N-succinyldiaminopimelate aminotransferase: DA792_20825.
(5) N-Acetylornithine => L-Ornithine. N-Acetylornithine + H2O <=> Acetate + L-Ornithine (R00669, EC 3.5.1.16). Catalysed by acetylornithine deacetylase: DA792_18285.

## Urea cycle (module M00029, partly present)
(1) Ammonia => Carbamoyl phosphate. Reaction R00149.
(2) Carbamoyl phosphate + L-Ornithine => L-Citrulline. Carbamoyl phosphate + L-Ornithine <=> Orthophosphate + L-Citrulline (R01398, EC 2.1.3.3). Catalysed by ornithine carbamoyltransferase: argF (DA792_20830).
(3) L-Citrulline + L-Aspartate => N-(L-Arginino)succinate. Reaction R01954.
(4) N-(L-Arginino)succinate => L-Arginine + Fumarate. N-(L-Arginino)succinate <=> Fumarate + L-Arginine (R01086, EC 4.3.2.1). Catalysed by argininosuccinate lyase: argH (DA792_18705).
(5) L-Arginine => L-Ornithine + Urea. L-Arginine + H2O <=> L-Ornithine + Urea (R00551, EC 3.5.3.1). Catalysed by arginase: rocF (DA792_07660).

## Further reactions
* N-Acetyl-L-citrulline => L-Citrulline. N-Acetyl-L-citrulline + H2O <=> Acetate + L-Citrulline (R09107, EC 3.5.1.16). Catalysed by acetylornithine deacetylase: DA792_18285.
* Urea => Ammonia + HCO3-. Urea + 2 H2O <=> HCO3- + 2 Ammonia (R13420, EC 3.5.1.5). Catalysed by urease subunit alpha: ureC (DA792_11180).

## Modules complete in this genome
* Ornithine biosynthesis, glutamate => ornithine (M00028)
